Organism: Akkermansia muciniphila ATCC BAA-835. Proteins placed by automatic annotation (unreviewed entries).

Member: 6-carboxytetrahydropterin synthase (EC 4.1.2.50). Genes: Amuc_2146 (B2UPS6)
  7,8-dihydroneopterin 3'-triphosphate + H2O = 6-carboxy-5,6,7,8-tetrahydropterin + triphosphate + acetaldehyde + 2 H(+) [RHEA:27966]
Member: 7-carboxy-7-deazaguanine synthase (EC 4.3.99.3). Genes: queE (Amuc_0707, B2UQ09)
  6-carboxy-5,6,7,8-tetrahydropterin + H(+) = 7-carboxy-7-carbaguanine + NH4(+) [RHEA:27974]
Member: 7-cyano-7-deazaguanine synthase (EC 6.3.4.20). Genes: queC (Amuc_1885, B2UN88)
  7-carboxy-7-carbaguanine + NH4(+) + 2 ATP = 7-cyano-7-carbaguanine + 2 AMP + 2 diphosphate + 2 H(+) [RHEA:27982]

Pathway: 7-cyano-7-deazaguanine biosynthesis (purine metabolism) in Akkermansia muciniphila ATCC BAA-835.
